Gut microbiome atlas model msp_0883: Cysteine and methionine metabolism
Organism: [Clostridium] spiroforme (metagenomic species pangenome msp_0883)
25 reactions.
The model file names no subsystems; reactions are grouped by the subsystem or pathway that their identifiers have in BiGG, VMH, KEGG or MetaCyc, so a group may be only a fragment of its pathway.

reaction | equation | compartment | EC | gene rule | PMID
rxn00423: serine O-acetyltransferase | Acetyl-CoA + L-Serine -> CoA + O-Acetyl-L-serine | cytosol | 2.3.1.30 | - | -
rxn00649: O3-Acetyl-L-serine acetate-lyase (adding hydrogen sulfide) | H2S + O-Acetyl-L-serine -> Acetate + H+ + L-Cysteine | cytosol | 2.5.1.47, 2.5.1.65, 4.2.99.8 | - | -
rxn00566: L-Cysteine L-homocysteine-lyase (deaminating) | H2O + L-Cysteine -> NH3 + Pyruvate + H2S | cytosol | 4.1.99.1, 4.4.1.1, 4.4.1.8 | - | -
rxn01735: L-Cystine Lysteine-lyase (deaminating) | H2O + L-Cystine <-> NH3 + Pyruvate + Thiocysteine | cytosol | 4.4.1.1, 4.4.1.8 | - | -
rxn00952: O-Acetyl-L-homoserine acetate-lyase (adding methanethiol) | H2S + O-Acetyl-L-homoserine -> Acetate + H+ + Homocysteine | cytosol | 2.5.1.49, 4.2.99.8, 4.2.99.10 | - | -
rxn00141: S-Adenosyl-L-homocysteine hydrolase | Adenosine + Homocysteine -> H2O + S-Adenosyl-homocysteine | cytosol | 3.3.1.1 | - | -
rxn00143: S-Adenosyl-L-homocysteine homocysteinylribohydrolase | H2O + S-Adenosyl-homocysteine <-> Adenine + S-Ribosylhomocysteine | cytosol | 3.2.2.9 | - | -
rxn01021: Methylthioadenosine methylthioribohydrolase | H2O + 5-Methylthioadenosine <-> Adenine + 5-Methylthio-D-ribose | cytosol | 3.2.2.16, 3.2.2.9 | - | -
rxn00693: 5-Methyltetrahydrofolate:L-homocysteine S-methyltransferase | 5-Methyltetrahydrofolate + Homocysteine -> L-Methionine + Tetrahydrofolate | cytosol | 2.1.1.13, 2.1.1.14 | - | -
rxn00126: ATP:L-methione S-adenosyltransferase | H2O + ATP + L-Methionine <-> Phosphate + PPi + S-Adenosyl-L-methionine | cytosol | 2.5.1.6 | - | -
rxn00127: S-Adenosyl-L-methionine carboxy-lyase | S-Adenosyl-L-methionine + H+ -> CO2 + S-Adenosylmethioninamine | cytosol | 4.1.1.50 | - | -
rxn01406: S-Adenosylmethioninamine:putrescine 3-aminopropyltransferase | Putrescine + S-Adenosylmethioninamine -> H+ + 5-Methylthioadenosine + Spermidine | cytosol | 2.5.1.16 | - | -
rxn02061: S-Adenosylmethioninamine:putrescine 3-aminopropyltransferase | Spermidine + S-Adenosylmethioninamine -> H+ + 5-Methylthioadenosine + Spermine | cytosol | 2.5.1.16, 2.5.1.22 | - | -
rxn06799: S-Adenosyl-L-methionine:DNA (cytosine-5-)-methyltransferase | S-Adenosyl-L-methionine + DNA cytosine -> S-Adenosyl-homocysteine + H+ + DNA 5-methylcytosine | cytosol | 2.1.1.37 | - | -
rxn05108: 2-keto-4-methylthiobutyrate transamination | L-Glutamate + 4-methylthio 2-oxobutyrate <-> 2-Oxoglutarate + L-Methionine | cytosol | 2.6.1.5, 2.6.1.57 | - | -
rxn00647: L-Cysteine:2-oxoglutarate aminotransferase | 2-Oxoglutarate + L-Cysteine <-> L-Glutamate + Mercaptopyruvate | cytosol | 2.6.1.3, 2.6.1.1 | - | -
rxn01757: L-Cysteate:2-oxoglutarate aminotransferase | 2-Oxoglutarate + L-Cysteate <-> L-Glutamate + 3-Sulfopyruvate | cytosol | 2.6.1.1 | - | -
rxn01906: 3-Sulfino-L-alanine:2-oxoglutarate aminotransferase | L-Glutamate + 3-Sulfinopyruvate -> 2-Oxoglutarate + 3-Sulfinoalanine | cytosol | 2.6.1.1 | - | -
rxn04934: (R)-2-hydroxyacid:NAD+ oxidoreductase | NADH + H+ + 3-Sulfopyruvate -> NAD + (2R)-3-Sulfolactate | cytosol | 1.1.1.272 | - | -
rxn02228: 3-Mercaptolactate:NAD+ oxidoreductase | NADH + H+ + Mercaptopyruvate -> NAD + 3-Mercaptolactate | cytosol | 1.1.1.27 | - | -
rxn03052: 5-Methyltetrahydropteroyltri-L-glutamate:L-homocysteine | 5-Methyltetrahydropteroyltri-L-glutamate + Homocysteine -> L-Methionine + Tetrahydropteroyltri-L-glutamate | cytosol | 2.1.1.14 | - | -
rxn00426: L-Serine hydro-lyase (deaminating) | L-Serine <-> H2O + Dehydroalanine | cytosol | 4.3.1.17 | - | -
rxn01303: Acetyl-CoA:L-homoserine O-acetyltransferase | Acetyl-CoA + L-Homoserine -> CoA + O-Acetyl-L-homoserine | cytosol | 2.3.1.31 | - | -
rxn06078: O-Acetyl-L-homoserine acetate-lyase (adding methanethiol) | H2S2O3 + O-Acetyl-L-homoserine + trdrd -> Acetate + Sulfite + Homocysteine + trdox | cytosol | 2.5.1.49 | - | -
rxn01304: Succinyl-CoA:L-homoserine O-succinyltransferase | Succinyl-CoA + L-Homoserine -> CoA + O-Succinyl-L-homoserine | cytosol | 2.3.1.46 | - | -